Organism: Arabidopsis thaliana
Source: MapMan bin assignment (MapMan store resource 532)

Genes assigned to this bin (1):
- AT4G30820 (cyclin-dependent kinase-activating kinase assembly factor-related / CDK-activating kinase assembly factor-like protein)

MapMan bin: DNA damage response > nucleotide excision repair (NER) > multi-functional TFIIh complex > CAK kinase module > scaffolding subunit TFB3
Identifier: 14.6.3.1.1
Parent bin: DNA damage response > nucleotide excision repair (NER) > multi-functional TFIIh complex > CAK kinase module
